Organism: Tabrizicola oligotrophica. Proteins placed by automatic annotation (unreviewed entries).

Sub-pathway: heme O from protoheme
Step 1 of 1: heme o synthase (EC 2.5.1.141). Genes: ctaB (G4Z14_09820, A0A6M0QVU1)
  heme b + (2E,6E)-farnesyl diphosphate + H2O = Fe(II)-heme o + diphosphate [RHEA:28070]

Pathway: heme O biosynthesis (porphyrin-containing compound metabolism) in Tabrizicola oligotrophica.
